Pathway: Peptidoglycan biosynthesis - Hymenobacter weizhouensis
KEGG pathway hyu00550
Organism: Hymenobacter weizhouensis (Prokaryotes > Bacteria > Bacteroidota > Hymenobacter)
Projected from a reference pathway through KEGG orthologs, so not all of it need apply to this organism.
Only part of this genome's gene assignments is listed here.
Class: Metabolism > Glycan biosynthesis and metabolism

Peptidoglycan is a macromolecule made of long aminosugar strands cross-linked by short peptides. It forms the cell wall in bacteria surrounding the cytoplasmic membrane. The glycan strands are typically comprised of repeating N-acetylglucosamine (GlcNAc) and N-acetylmuramic acid (MurNAc) disaccharides. Each MurNAc is linked to a peptide of three to five amino acid residues. Disaccharide subunits are first assembled on the cytoplasmic side of the bacterial membrane on a polyisoprenoid anchor (lipid I and II). Polymerization of disaccharide subunits by transglycosylases and cross-linking of glycan strands by transpeptidases occur on the other side of the membrane. Bacterial cell wall biosynthesis inhibitors form a major class of antibiotics.

## Reactions
- UDP-N-acetyl-alpha-D-glucosamine => UDP-N-acetyl-3-(1-carboxyvinyl)-D-glucosamine. Phosphoenolpyruvate + UDP-N-acetyl-alpha-D-glucosamine <=> UDP-N-acetyl-3-(1-carboxyvinyl)-D-glucosamine + Orthophosphate (R00660, EC 2.5.1.7). Catalysed by UDP-N-acetylglucosamine 1-carboxyvinyltransferase: murA (OIS53_06180).
- UDP-N-acetylmuramoyl-L-alanine => UDP-N-acetylmuramoyl-L-alanyl-D-glutamate. ATP + UDP-N-acetylmuramoyl-L-alanine + D-Glutamate <=> ADP + Orthophosphate + UDP-N-acetylmuramoyl-L-alanyl-D-glutamate (R02783, EC 6.3.2.9). Catalysed by UDP-N-acetylmuramoylalanine--D-glutamate ligase: murD (OIS53_08210).
- UDP-N-acetylmuramoyl-L-alanyl-gamma-D-glutamyl-L-lysine + D-Alanyl-D-alanine => UDPMurNAc(oyl-L-Ala-D-gamma-Glu-L-Lys-D-Ala-D-Ala). ATP + UDP-N-acetylmuramoyl-L-alanyl-gamma-D-glutamyl-L-lysine + D-Alanyl-D-alanine <=> ADP + Orthophosphate + UDPMurNAc(oyl-L-Ala-D-gamma-Glu-L-Lys-D-Ala-D-Ala) (R04573, EC 6.3.2.10). Catalysed by UDP-N-acetylmuramoyl-tripeptide--D-alanyl-D-alanine ligase: OIS53_17025.
- MurAc(oyl-L-Ala-D-gamma-Glu-L-Lys-D-Ala-D-Ala)-diphospho-undecaprenol => Undecaprenyl-diphospho-N-acetylmuramoyl-(N-acetylglucosamine)-L-alanyl-gamma-D-glutamyl-L-lysyl-D-alanyl-D-alanine. MurAc(oyl-L-Ala-D-gamma-Glu-L-Lys-D-Ala-D-Ala)-diphospho-undecaprenol + UDP-N-acetyl-alpha-D-glucosamine <=> Undecaprenyl-diphospho-N-acetylmuramoyl-(N-acetylglucosamine)-L-alanyl-gamma-D-glutamyl-L-lysyl-D-alanyl-D-alanine + UDP (R05662, EC 2.4.1.227). Catalysed by UDP-N-acetylglucosamine--N-acetylmuramyl-(pentapeptide) pyrophosphoryl-undecaprenol N-acetylglucosamine transferase: murG (OIS53_08200).
- UDP-N-acetylmuramoyl-L-alanyl-gamma-D-glutamyl-meso-2,6-diaminopimelate + D-Alanyl-D-alanine => UDP-N-acetylmuramoyl-L-alanyl-D-glutamyl-6-carboxy-L-lysyl-D-alanyl-D-alanine. ATP + UDP-N-acetylmuramoyl-L-alanyl-gamma-D-glutamyl-meso-2,6-diaminopimelate + D-Alanyl-D-alanine <=> ADP + Orthophosphate + UDP-N-acetylmuramoyl-L-alanyl-D-glutamyl-6-carboxy-L-lysyl-D-alanyl-D-alanine (R04617, EC 6.3.2.10). Catalysed by UDP-N-acetylmuramoyl-tripeptide--D-alanyl-D-alanine ligase: OIS53_17025.
- Undecaprenyl-diphospho-N-acetylmuramoyl-L-alanyl-D-glutamyl-meso-2,6-diaminopimeloyl-D-alanyl-D-alanine => Undecaprenyl-diphospho-N-acetylmuramoyl-(N-acetylglucosamine)-L-alanyl-D-glutamyl-meso-2,6-diaminopimeloyl-D-alanyl-D-alanine. Undecaprenyl-diphospho-N-acetylmuramoyl-L-alanyl-D-glutamyl-meso-2,6-diaminopimeloyl-D-alanyl-D-alanine + UDP-N-acetyl-alpha-D-glucosamine <=> Undecaprenyl-diphospho-N-acetylmuramoyl-(N-acetylglucosamine)-L-alanyl-D-glutamyl-meso-2,6-diaminopimeloyl-D-alanyl-D-alanine + UDP (R05032, EC 2.4.1.227). Catalysed by UDP-N-acetylglucosamine--N-acetylmuramyl-(pentapeptide) pyrophosphoryl-undecaprenol N-acetylglucosamine transferase: murG.
- trans,trans-Farnesyl diphosphate => di-trans,poly-cis-Undecaprenyl diphosphate. trans,trans-Farnesyl diphosphate + 8 Isopentenyl diphosphate <=> di-trans,poly-cis-Undecaprenyl diphosphate + 8 Diphosphate (R06447, EC 2.5.1.31). Catalysed by undecaprenyl diphosphate synthase: OIS53_12630.

## Other genes on the map
- pbpC (OIS53_10795): penicillin-binding protein 1C [K05367; EC 2.4.99.28]
- mrdA (OIS53_11835): penicillin-binding protein 2 [K05515; EC 3.4.16.4]
- rodA (OIS53_11830): peptidoglycan glycosyltransferase [K05837; EC 2.4.99.28]
